# Citrate cycle (TCA cycle) - Spironucleus salmonicida
KEGG pathway ssao00020
Organism: Spironucleus salmonicida (Eukaryotes > Protists > Metamonada > Diplomonads)
Genes are placed on KEGG's reference pathway by orthology. The organism may not use every step.
Only part of this genome's gene assignments is listed here.
Class: Metabolism > Carbohydrate metabolism

## Reactions
- (S)-Malate <=> Oxaloacetate. (S)-Malate + NAD+ <=> Oxaloacetate + NADH + H+ (R00342, EC 1.1.1.37). Catalysed by malate dehydrogenase: SS50377_21869 (94295892), SS50377_21895 (94295918).
- Pyruvate => Oxaloacetate. ATP + Pyruvate + HCO3- <=> ADP + Orthophosphate + Oxaloacetate (R00344, EC 6.4.1.1). Catalysed by pyruvate carboxylase: SS50377_25740 (94299763).
